5-phospho-alpha-D-ribose 1-diphosphate biosynthesis in Halorubrum halodurans

Class: Metabolic intermediate biosynthesis. Proteins placed by automatic annotation (unreviewed entries).

Sub-pathway: 5-phospho-alpha-D-ribose 1-diphosphate from D-ribose 5-phosphate (route I)
Step 1 of 1: ribose-phosphate diphosphokinase (EC 2.7.6.1). Genes: prs (DJ70_04335, A0A256INI8)
  D-ribose 5-phosphate + ATP = 5-phospho-alpha-D-ribose 1-diphosphate + AMP + H(+) [RHEA:15609]
